FMN biosynthesis in Jacana jacana

Class: Cofactor biosynthesis. Proteins placed by automatic annotation (unreviewed entries).

Other members. Genes: Rfk (JACJAC_R13457, A0A7L2Y8N7)
